Organism: Pseudonocardia cypriaca. Proteins placed by automatic annotation (unreviewed entries).

Member: N-acetylmuramic acid 6-phosphate etherase (EC 4.2.1.126). Genes: murQ (FB388_3486, A0A543GJ25)
  N-acetyl-D-muramate 6-phosphate + H2O = N-acetyl-D-glucosamine 6-phosphate + (R)-lactate [RHEA:26410]

Pathway: N-acetylmuramate degradation (amino-sugar metabolism) in Pseudonocardia cypriaca.
